# Cell cycle organisation > cell cycle control > cyclin-dependent regulation > cyclin activities > cyclin (CYCJ)

Organism: Setaria viridis
Source: MapMan bin assignment (PLAZA 5.0)

Genes assigned to this bin (1):
- LOC117836028 (cyclin-J18-like)

Identifier: 13.1.1.1.6
Parent bin: Cell cycle organisation > cell cycle control > cyclin-dependent regulation > cyclin activities
